Pathway: O-Antigen nucleotide sugar biosynthesis - Schaalia odontolytica
KEGG pathway soo00541
Organism: Schaalia odontolytica (Prokaryotes > Bacteria > Actinomycetota > Schaalia)
The steps and any description are KEGG's general ones. This genome's genes are matched to them by orthology.
Class: Metabolism > Glycan biosynthesis and metabolism

## dTDP-L-Rha biosynthesis, Glc-1P => dTDP-L-Rha (module M00793, complete in this genome)
1. D-Glucose 1-phosphate => dTDP-glucose. dTTP + D-Glucose 1-phosphate <=> Diphosphate + dTDP-glucose (R02328, EC 2.7.7.24). Catalysed by glucose-1-phosphate thymidylyltransferase: rfbA (FBF35_07780).
2. dTDP-glucose => dTDP-4-oxo-6-deoxy-D-glucose. dTDP-glucose <=> dTDP-4-oxo-6-deoxy-D-glucose + H2O (R06513, EC 4.2.1.46). Catalysed by dTDP-glucose 4,6-dehydratase: rfbB (FBF35_03070).
3. dTDP-4-oxo-6-deoxy-D-glucose <=> dTDP-4-dehydro-beta-L-rhamnose (R06514, EC 5.1.3.13). Catalysed by dTDP-4-dehydrorhamnose 3,5-epimerase/reductase: FBF35_07785.
4. dTDP-4-dehydro-beta-L-rhamnose => dTDP-L-rhamnose. dTDP-L-rhamnose + NADP+ <=> dTDP-4-dehydro-beta-L-rhamnose + NADPH + H+ (R02777, EC 1.1.1.133). Catalysed by dTDP-4-dehydrorhamnose 3,5-epimerase/reductase: FBF35_07785.

## Further reactions
* UDP-2-acetamido-3-amino-2,3-dideoxy-alpha-D-glucuronate => UDP-2,3-diacetamido-2,3-dideoxy-alpha-D-glucuronate. Acetyl-CoA + UDP-2-acetamido-3-amino-2,3-dideoxy-alpha-D-glucuronate <=> CoA + UDP-2,3-diacetamido-2,3-dideoxy-alpha-D-glucuronate (R10100, EC 2.3.1.201). Catalysed by UDP-2-acetamido-3-amino-2,3-dideoxy-glucuronate N-acetyltransferase: FBF35_07845.
* D-Mannose 1-phosphate <=> GDP-mannose. GTP + D-Mannose 1-phosphate <=> Diphosphate + GDP-mannose (R00885, EC 2.7.7.13). Catalysed by mannose-1-phosphate guanylyltransferase: FBF35_02690.
* D-Glucose 1-phosphate <=> UDP-glucose. UTP + D-Glucose 1-phosphate <=> Diphosphate + UDP-glucose (R00289, EC 2.7.7.9). Catalysed by UTP--glucose-1-phosphate uridylyltransferase: FBF35_08865.
* N-Acetyl-alpha-D-glucosamine 1-phosphate => UDP-N-acetyl-alpha-D-glucosamine. UTP + N-Acetyl-alpha-D-glucosamine 1-phosphate <=> Diphosphate + UDP-N-acetyl-alpha-D-glucosamine (R00416, EC 2.7.7.23). Catalysed by bifunctional UDP-N-acetylglucosamine pyrophosphorylase / glucosamine-1-phosphate N-acetyltransferase: FBF35_02675.

## Other genes on the map
* galE (FBF35_07870): UDP-glucose 4-epimerase GalE [K01784; EC 5.1.3.2]
* glf (FBF35_04500): UDP-galactopyranose mutase [K01854; EC 5.4.99.9]
* manA (FBF35_03660): mannose-6-phosphate isomerase, class I [K01809; EC 5.3.1.8]
* FBF35_08350: phospho-sugar mutase [K01840; EC 5.4.2.8]

## Modules complete in this genome
* dTDP-L-Rha biosynthesis, Glc-1P => dTDP-L-Rha (M00793)
